One subsystem of EMBL GEMs Thermus arciformis CGMCC 1 6992, a genome-scale metabolic model of Thermus arciformis CGMCC 1 6992: 17 reactions and 7 genes.
The model file names no subsystems; reactions are grouped by the subsystem or pathway that their identifiers have in BiGG, VMH, KEGG or MetaCyc, so a group may be only a fragment of its pathway.

1. Murein D,D-endopeptidase (murein4px4p) (periplasm)
   H2O + Two disacharide linked murein units, tetrapeptide corsslinked tetrapeptide (A2pm->D-ala) (middle of chain) → Two linked disacharide tetrapeptide murein units (uncrosslinked, middle of chain)  (periplasm)

2. Murein lytic transglycosylase (murein4p4p) (periplasm)
   Two linked disacharide tetrapeptide murein units (uncrosslinked, middle of chain) → 2 N-Acetyl-D-glucosamine(anhydrous)N-Acetylmuramyl-tetrapeptide  (periplasm)
   Genes: WP_093008363.1

3. GlcNAc-anhMurNAc tetrapeptide transport in via proton symport (periplasm)
   N-Acetyl-D-glucosamine(anhydrous)N-Acetylmuramyl-tetrapeptide [periplasm] + H+ [periplasm] → N-Acetyl-D-glucosamine(anhydrous)N-Acetylmuramyl-tetrapeptide [cytosol] + H+ [cytosol]

4. N-Acetyl-D-glucosamine(anhydrous)N-Acetylmuramyl-tetrapeptide amidase
   N-Acetyl-D-glucosamine(anhydrous)N-Acetylmuramyl-tetrapeptide + H2O → L-alanine-D-glutamate-meso-2,6-diaminoheptanedioate-D-alanine + N-Acetyl-D-glucosamine(anhydrous)N-Acetylmuramic acid  (cytosol)
   Genes: WP_093006395.1

5. Tetrapeptide L,D-carboxypeptidase
   L-alanine-D-glutamate-meso-2,6-diaminoheptanedioate-D-alanine + H2O → L-alanine-D-glutamate-meso-2,6-diaminoheptanedioate + D-Alanine  (cytosol)

6. UDP-N-acetylmuramate:L-alanyl-gamma-D-glutamyl-meso-diaminopimelate ligase
   L-alanine-D-glutamate-meso-2,6-diaminoheptanedioate + ATP + UDP-N-acetylmuramate → ADP + H+ + Phosphate + UDP-N-acetylmuramoyl-L-alanyl-D-gamma-glutamyl-meso-2,6-diaminopimelate  (cytosol)

7. N-Acetyl-D-glucosamine(anhydrous)N-Acetylmuramyl beta -1,4-N-acetylglucosaminidase
   N-Acetyl-D-glucosamine(anhydrous)N-Acetylmuramic acid + H2O → N-Acetyl-D-glucosamine + 1,6-anhydrous-N-Acetylmuramate  (cytosol)
   Genes: WP_093005098.1

8. N-acetylglucosamine kinase, EC 2.7.1.59
   N-Acetyl-D-glucosamine + ATP → N-Acetyl-D-glucosamine 6-phosphate + ADP + H+  (cytosol)

9. 1,6-anhydrous-N-Acetylmuramate kinase
   1,6-anhydrous-N-Acetylmuramate + ATP + H2O → N-acetylmuramate 6-phosphate + ADP + H+  (cytosol)
   Genes: WP_093007717.1

10. N-Acetyl-D-glucosamine(anhydrous)N-Acetylmuramyl-tetrapeptide beta -1,4-N-acetylglucosaminidase
   N-Acetyl-D-glucosamine(anhydrous)N-Acetylmuramyl-tetrapeptide + H2O → N-Acetyl-D-glucosamine + 1,6-anhydrous-N-Acetylmuramyl-tetrapeptide  (cytosol)
   Genes: WP_093005098.1

11. Anhydrous-N-Acetylmuramyl-tetrapeptide amidase
   1,6-anhydrous-N-Acetylmuramyl-tetrapeptide + H2O → L-alanine-D-glutamate-meso-2,6-diaminoheptanedioate-D-alanine + 1,6-anhydrous-N-Acetylmuramate  (cytosol)
   Genes: WP_093006395.1

12. Murein L,D-endopeptidase (murein3px3p) (periplasm)
   H2O + Two disacharide linked murein units, tripeptide crosslinked tripeptide (A2pm->A2pm) (middle of chain) → Two linked disacharide tripeptide murein units (uncrosslinked, middle of chain)  (periplasm)
   Genes: WP_093005674.1 or WP_093006455.1 or WP_093008031.1

13. Murein lytic transglycosylase (murein3p3p) (periplasm)
   Two linked disacharide tripeptide murein units (uncrosslinked, middle of chain) → 2 N-Acetyl-D-glucosamine(anhydrous)N-Acetylmuramyl-tripeptide  (periplasm)
   Genes: WP_093008363.1

14. GlcNAc-anhMurNAc tripeptide transport in via proton symport (periplasm)
   N-Acetyl-D-glucosamine(anhydrous)N-Acetylmuramyl-tripeptide [periplasm] + H+ [periplasm] → N-Acetyl-D-glucosamine(anhydrous)N-Acetylmuramyl-tripeptide [cytosol] + H+ [cytosol]

15. N-Acetyl-D-glucosamine(anhydrous)N-Acetylmuramyl-tripeptide amidase
   N-Acetyl-D-glucosamine(anhydrous)N-Acetylmuramyl-tripeptide + H2O → L-alanine-D-glutamate-meso-2,6-diaminoheptanedioate + N-Acetyl-D-glucosamine(anhydrous)N-Acetylmuramic acid  (cytosol)
   Genes: WP_093006395.1

16. N-Acetyl-D-glucosamine(anhydrous)N-Acetylmuramyl-tripeptide beta -1,4-N-acetylglucosaminidase
   N-Acetyl-D-glucosamine(anhydrous)N-Acetylmuramyl-tripeptide + H2O → N-Acetyl-D-glucosamine + 1,6-anhydrous-N-Acetylmuramyl-tripeptide  (cytosol)
   Genes: WP_093005098.1

17. Anhydrous-N-Acetylmuramyl-tripeptide amidase
   1,6-anhydrous-N-Acetylmuramyl-tripeptide + H2O → L-alanine-D-glutamate-meso-2,6-diaminoheptanedioate + 1,6-anhydrous-N-Acetylmuramate  (cytosol)
   Genes: WP_093006395.1

Subsystem: Murein Recycling